Organism: Actinidia chinensis
Source: MapMan bin assignment (PLAZA 5.0)

Genes assigned to this bin (3):
- Actinidia00830
- Actinidia03664
- Actinidia03665

MapMan bin: RNA processing > ribonuclease activities > RNA-dependent RNase P complex > component POP1
Identifier: 16.6.3.1
Parent bin: RNA processing > ribonuclease activities > RNA-dependent RNase P complex
